Target: Foxd3
Organism: Mus musculus (translated from human by orthology)
Evidence: text mining, prediction, high-throughput screens or automatic expansion of pathway diagrams; not curated as such by hand
Identifier: A2BDY3

Text-mined or predicted regulation:
1. E2f1 (Transcription factor E2F1) induces transcription of Foxd3 [GEREDB, PAZAR, DoRothEA confidence D; PMID 21062864]
2. Pax3 induces transcription of Foxd3 [GEREDB; PMID 16386728]
3. Smad4 (SMAD family member 4) induces transcription of Foxd3 [GEREDB; PMID 19544418]
4. Transcription factors without a cited paper, each regulates transcription of Foxd3: Cebpa, Ctcf, Egr1, Foxa1, Foxp1, Mitf, Prdm14, Tfap2c [PAZAR, DoRothEA confidence D]; Pcgf2 [ReMap, DoRothEA confidence D]; Suz12 [ENCODE-proximal]